AGORA2 Lactobacillus gastricus PS3: Alanine and aspartate metabolism
Organism: Lactobacillus gastricus PS3
9 reactions and 13 genes.
Reactions are grouped by the subsystem they have in other AGORA2 strains.

1. Alanine Racemase (ALAR), EC 5.1.1.1
   L-alanine <-> D-alanine  (cytoplasm)
   Genes: 1144300.3.142.peg

2. D-alanine--D-alanine ligase (EC 6.3.2.4) (ALAALA)
   2 D-alanine + ATP -> ADP + D-Alanyl-D-alanine + H+ + phosphate  (cytoplasm)

3. N-Acetyl-L-Aspartate Amidohydrolase (NACASPAH), EC 3.5.1.15
   N-acetyl-L-aspartate(2-) + H2O -> Acetate + L-aspartate  (cytoplasm)
   Genes: g.24613.CDS.1170

4. Argininosuccinate Synthase (ARGSS), EC 6.3.4.5
   L-aspartate + ATP + L-citrulline -> AMP + N(omega)-(L-Arginino)succinate + H+ + Diphosphate  (cytoplasm)
   Genes: 1144300.3.269_23.peg

5. Argininosuccinate Lyase (ARGSL), EC 4.3.2.1
   N(omega)-(L-Arginino)succinate <-> L-arginine + Fumarate  (cytoplasm)
   Genes: 1144300.3.1261_25.peg or 1144300.3.270_26.peg

6. Asparagine Synthase (Glutamine-Hydrolysing) (ASNS1), EC 6.3.5.4
   L-aspartate + ATP + L-glutamine + H2O -> AMP + L-asparagine + L-glutamate + H+ + Diphosphate  (cytoplasm)
   Genes: 1144300.3.1143_11.peg or 1144300.3.375_11.peg

7. L-Asparagine Amidohydrolase / Cyanoamino Acid Metabolism / Nitrogen Metabolism Ec:3.5.1.1 Ec:3.5.1.38 (r0127)
   L-asparagine + H2O -> L-aspartate + Ammonium  (cytoplasm)
   Genes: 1144300.3.1160_15.peg

8. L-aspartase (ASPT), EC 4.3.1.1
   L-aspartate -> Fumarate + Ammonium  (cytoplasm)
   Genes: 1144300.3.peg.89

9. Aspartate Transaminase (ASPTA), EC 2.6.1.1
   2-Oxoglutarate + L-aspartate <-> L-glutamate + Oxaloacetate  (cytoplasm)
   Genes: 1144300.3.1195.peg or 1144300.3.1427.peg or 1144300.3.1764.peg or 1144300.3.628.peg